Pyruvate metabolism in Lelliottia amnigena
Subsystem of Lelliottia_amnigena_S37_bc37_testmultiplegenomes (TheMEMOLab/SalmonMicrobialGenomeAtlas_SMGA), a genome-scale metabolic model of Lelliottia amnigena. It holds 28 reactions and 78 genes.

- Aminoacetaldehyde + H2O + NAD+ <=> Glycine + 2 H+ + NADH in the cytosol. aldehyde dehydrogenase (aminoacetaldehyde, nad[c]), encoded by Lelliottia_amnigena_S37_bc37__testmultiplegenomes.RAST.CDS.1462.
- D-Glyceraldehyde + H+ + NADH <=> Glycerol + NAD+ in the cytosol. alcohol dehydrogenase (glycerol) (EC 1.1.1.21, 1.1.1.72), encoded by Lelliottia_amnigena_S37_bc37__testmultiplegenomes.RAST.CDS.1464 or Lelliottia_amnigena_S37_bc37__testmultiplegenomes.RAST.CDS.2538 or Lelliottia_amnigena_S37_bc37__testmultiplegenomes.RAST.CDS.4188 or Lelliottia_amnigena_S37_bc37__testmultiplegenomes.RAST.CDS.2536 or Lelliottia_amnigena_S37_bc37__testmultiplegenomes.RAST.CDS.2996 or Lelliottia_amnigena_S37_bc37__testmultiplegenomes.RAST.CDS.1465 or Lelliottia_amnigena_S37_bc37__testmultiplegenomes.RAST.CDS.2537 or Lelliottia_amnigena_S37_bc37__testmultiplegenomes.RAST.CDS.2997 or Lelliottia_amnigena_S37_bc37__testmultiplegenomes.RAST.CDS.4187.
- H+ + NADH + Propanal <=> NAD+ + 1-Propanol in the cytosol. alcohol dehydrogenase Propanal, encoded by Lelliottia_amnigena_S37_bc37__testmultiplegenomes.RAST.CDS.1464 or Lelliottia_amnigena_S37_bc37__testmultiplegenomes.RAST.CDS.2538 or Lelliottia_amnigena_S37_bc37__testmultiplegenomes.RAST.CDS.4188 or Lelliottia_amnigena_S37_bc37__testmultiplegenomes.RAST.CDS.2996 or Lelliottia_amnigena_S37_bc37__testmultiplegenomes.RAST.CDS.2536 or Lelliottia_amnigena_S37_bc37__testmultiplegenomes.RAST.CDS.1465 or Lelliottia_amnigena_S37_bc37__testmultiplegenomes.RAST.CDS.2537 or Lelliottia_amnigena_S37_bc37__testmultiplegenomes.RAST.CDS.2997 or Lelliottia_amnigena_S37_bc37__testmultiplegenomes.RAST.CDS.4187.
- H2O + (S)-lactaldehyde + NAD+ => 2 H+ + L-lactate + NADH in the cytosol. Lactaldehyde Dehydrogenase (EC 1.2.1.22), encoded by Lelliottia_amnigena_S37_bc37__testmultiplegenomes.RAST.CDS.1798 or Lelliottia_amnigena_S37_bc37__testmultiplegenomes.RAST.CDS.3463 or Lelliottia_amnigena_S37_bc37__testmultiplegenomes.RAST.CDS.1463.
- 2 Ferricytochrome c + L-lactate => 2 Ferrocytochrome C + 2 H+ + Pyruvate in the cytosol. L-Lactate dehydrogenase, irreversible, encoded by Lelliottia_amnigena_S37_bc37__testmultiplegenomes.RAST.CDS.1483.
- 2-Oxobutanoate + H+ + Pyruvate => (S)-2-Aceto-2-hydroxybutanoate + CO2 in the cytosol. 2-aceto-2-hydroxybutanoate synthase (EC 2.2.1.6), encoded by Lelliottia_amnigena_S37_bc37__testmultiplegenomes.RAST.CDS.3690 or (Lelliottia_amnigena_S37_bc37__testmultiplegenomes.RAST.CDS.1624 or Lelliottia_amnigena_S37_bc37__testmultiplegenomes.RAST.CDS.1893 or Lelliottia_amnigena_S37_bc37__testmultiplegenomes.RAST.CDS.721) or (Lelliottia_amnigena_S37_bc37__testmultiplegenomes.RAST.CDS.1623 or Lelliottia_amnigena_S37_bc37__testmultiplegenomes.RAST.CDS.720 or Lelliottia_amnigena_S37_bc37__testmultiplegenomes.RAST.CDS.1894).
- D-lactate + NAD+ <=> H+ + NADH + Pyruvate in the cytosol. D-Lactate Dehydrogenase (EC 1.1.1.28), encoded by Lelliottia_amnigena_S37_bc37__testmultiplegenomes.RAST.CDS.4910 or Lelliottia_amnigena_S37_bc37__testmultiplegenomes.RAST.CDS.3437 or Lelliottia_amnigena_S37_bc37__testmultiplegenomes.RAST.CDS.3436.
- CoA + NAD+ + Pyruvate => Acetyl-CoA + CO2 + NADH in the cytosol. pyruvate dehydrogenase (EC 1.2.1, 1.2.1.51, 1.2.4.1), encoded by (Lelliottia_amnigena_S37_bc37__testmultiplegenomes.RAST.CDS.668 or Lelliottia_amnigena_S37_bc37__testmultiplegenomes.RAST.CDS.667) or (Lelliottia_amnigena_S37_bc37__testmultiplegenomes.RAST.CDS.671 or Lelliottia_amnigena_S37_bc37__testmultiplegenomes.RAST.CDS.670) or (Lelliottia_amnigena_S37_bc37__testmultiplegenomes.RAST.CDS.668 or Lelliottia_amnigena_S37_bc37__testmultiplegenomes.RAST.CDS.667) or Lelliottia_amnigena_S37_bc37__testmultiplegenomes.RAST.CDS.669.
- Acetaldehyde + CoA + NAD+ <=> Acetyl-CoA + H+ + NADH in the cytosol. acetaldehyde dehydrogenase (acetylating) (EC 1.2.1.10), encoded by (Lelliottia_amnigena_S37_bc37__testmultiplegenomes.RAST.CDS.4187 or Lelliottia_amnigena_S37_bc37__testmultiplegenomes.RAST.CDS.2997 or Lelliottia_amnigena_S37_bc37__testmultiplegenomes.RAST.CDS.2537 or Lelliottia_amnigena_S37_bc37__testmultiplegenomes.RAST.CDS.1465 or Lelliottia_amnigena_S37_bc37__testmultiplegenomes.RAST.CDS.2996 or Lelliottia_amnigena_S37_bc37__testmultiplegenomes.RAST.CDS.2536 or Lelliottia_amnigena_S37_bc37__testmultiplegenomes.RAST.CDS.4188 or Lelliottia_amnigena_S37_bc37__testmultiplegenomes.RAST.CDS.1464 or Lelliottia_amnigena_S37_bc37__testmultiplegenomes.RAST.CDS.2538) or (Lelliottia_amnigena_S37_bc37__testmultiplegenomes.RAST.CDS.4188 or Lelliottia_amnigena_S37_bc37__testmultiplegenomes.RAST.CDS.4187).
- Acetyl-CoA + Carboxybiotin-carboxyl-carrier protein => Holocarboxylase (biotin covalent bound to Lys residue of apoC) + Malonyl-CoA in the cytosol. Acetyl-CoA:carbon-dioxide ligase (ADP-forming), encoded by Lelliottia_amnigena_S37_bc37__testmultiplegenomes.RAST.CDS.5102 and Lelliottia_amnigena_S37_bc37__testmultiplegenomes.RAST.CDS.574.
- Acetyl-CoA + CO2 + Reduced ferredoxin <=> CoA + Oxidized ferredoxin + H+ + Pyruvate in the cytosol. Pyruvate-flavodoxin oxidoreductase (EC 1.2.7.-), encoded by Lelliottia_amnigena_S37_bc37__testmultiplegenomes.RAST.CDS.3930 or Lelliottia_amnigena_S37_bc37__testmultiplegenomes.RAST.CDS.3927 or Lelliottia_amnigena_S37_bc37__testmultiplegenomes.RAST.CDS.3922 or Lelliottia_amnigena_S37_bc37__testmultiplegenomes.RAST.CDS.3925 or Lelliottia_amnigena_S37_bc37__testmultiplegenomes.RAST.CDS.3929 or Lelliottia_amnigena_S37_bc37__testmultiplegenomes.RAST.CDS.3921 or Lelliottia_amnigena_S37_bc37__testmultiplegenomes.RAST.CDS.3923 or Lelliottia_amnigena_S37_bc37__testmultiplegenomes.RAST.CDS.3928.
- CoA + Pyruvate => Acetyl-CoA + Formate in the cytosol. pyruvate formate lyase (EC 2.3.1.54), encoded by Lelliottia_amnigena_S37_bc37__testmultiplegenomes.RAST.CDS.2697 or Lelliottia_amnigena_S37_bc37__testmultiplegenomes.RAST.CDS.6410 or Lelliottia_amnigena_S37_bc37__testmultiplegenomes.RAST.CDS.6411 or Lelliottia_amnigena_S37_bc37__testmultiplegenomes.RAST.CDS.6548 or Lelliottia_amnigena_S37_bc37__testmultiplegenomes.RAST.CDS.6412 or Lelliottia_amnigena_S37_bc37__testmultiplegenomes.RAST.CDS.2698 or Lelliottia_amnigena_S37_bc37__testmultiplegenomes.RAST.CDS.6549.
- Acetyl-CoA + phosphate <=> Acetyl phosphate + CoA in the cytosol. phosphotransacetylase (EC 2.3.1.8), encoded by Lelliottia_amnigena_S37_bc37__testmultiplegenomes.RAST.CDS.5072 or Lelliottia_amnigena_S37_bc37__testmultiplegenomes.RAST.CDS.5071.
- Acetate + ATP <=> Acetyl phosphate + ADP in the cytosol. acetate kinase (EC 2.7.2.1, 2.7.2.15), encoded by Lelliottia_amnigena_S37_bc37__testmultiplegenomes.RAST.CDS.2695 or Lelliottia_amnigena_S37_bc37__testmultiplegenomes.RAST.CDS.2694 or Lelliottia_amnigena_S37_bc37__testmultiplegenomes.RAST.CDS.5069 or Lelliottia_amnigena_S37_bc37__testmultiplegenomes.RAST.CDS.5068 or Lelliottia_amnigena_S37_bc37__testmultiplegenomes.RAST.CDS.5070.
- Acetyl phosphate + H2O => Acetate + H+ + phosphate in the cytosol. acylphosphatase (2) (EC 3.6.1.7), encoded by Lelliottia_amnigena_S37_bc37__testmultiplegenomes.RAST.CDS.5630 or Lelliottia_amnigena_S37_bc37__testmultiplegenomes.RAST.CDS.6640 or Lelliottia_amnigena_S37_bc37__testmultiplegenomes.RAST.CDS.5632.
- Formate + H+ => CO2 + Hydrogen in the cytosol. Formate-hydrogen lyase, encoded by (Lelliottia_amnigena_S37_bc37__testmultiplegenomes.RAST.CDS.5647 or Lelliottia_amnigena_S37_bc37__testmultiplegenomes.RAST.CDS.5646) or Lelliottia_amnigena_S37_bc37__testmultiplegenomes.RAST.CDS.5645 or Lelliottia_amnigena_S37_bc37__testmultiplegenomes.RAST.CDS.5643 or Lelliottia_amnigena_S37_bc37__testmultiplegenomes.RAST.CDS.5644 or Lelliottia_amnigena_S37_bc37__testmultiplegenomes.RAST.CDS.5642 or Lelliottia_amnigena_S37_bc37__testmultiplegenomes.RAST.CDS.5648.
- H2O + Pyruvate + Ubiquinone-8 => Acetate + CO2 + Ubiquinol-8 in the cytosol. pyruvate oxidase, encoded by Lelliottia_amnigena_S37_bc37__testmultiplegenomes.RAST.CDS.6495.
- H+ + Pyruvate => Acetaldehyde + CO2 in the cytosol. pyruvate decarboxylase (EC 4.1.1.1), encoded by Lelliottia_amnigena_S37_bc37__testmultiplegenomes.RAST.CDS.5141 or Lelliottia_amnigena_S37_bc37__testmultiplegenomes.RAST.CDS.5139 or Lelliottia_amnigena_S37_bc37__testmultiplegenomes.RAST.CDS.5140.
- L-lactate + Ubiquinone-8 => Pyruvate + Ubiquinol-8 in the cytosol. L-Lactate dehydrogenase (ubiquinone) (EC 1.1.2.3), encoded by (Lelliottia_amnigena_S37_bc37__testmultiplegenomes.RAST.CDS.3572 or Lelliottia_amnigena_S37_bc37__testmultiplegenomes.RAST.CDS.3573) or Lelliottia_amnigena_S37_bc37__testmultiplegenomes.RAST.CDS.1483.
- L-lactate + Menaquinone 8 => Menaquinol 8 + Pyruvate in the cytosol. L-Lactate dehydrogenase (menaquinone) (EC 1.1.2.3), encoded by (Lelliottia_amnigena_S37_bc37__testmultiplegenomes.RAST.CDS.3572 or Lelliottia_amnigena_S37_bc37__testmultiplegenomes.RAST.CDS.3573) or Lelliottia_amnigena_S37_bc37__testmultiplegenomes.RAST.CDS.1483.
- L-malate + NADP+ => CO2 + NADPH + Pyruvate in the cytosol. Malic Enzyme (NADP) (EC 1.1.1.40), encoded by Lelliottia_amnigena_S37_bc37__testmultiplegenomes.RAST.CDS.5183.
- H+ + Oxaloacetate + phosphate <=> CO2 + H2O + Phosphoenolpyruvate in the cytosol. phosphoenolpyruvate carboxylase, reversible, encoded by Lelliottia_amnigena_S37_bc37__testmultiplegenomes.RAST.CDS.1873.
- glycerone + Phosphoenolpyruvate => Dihydroxyacetone phosphate + Pyruvate in the cytosol. Dihydroxyacetone phosphotransferase (EC 2.7.1.121), encoded by Lelliottia_amnigena_S37_bc37__testmultiplegenomes.RAST.CDS.5165.
- Dihydroxyacetone phosphate => methylglyoxal + phosphate in the cytosol. Methylglyoxal Synthase (EC 4.2.3.3), encoded by Lelliottia_amnigena_S37_bc37__testmultiplegenomes.RAST.CDS.6634.
- H+ + methylglyoxal + NADPH => hydroxyacetone + NADP+ in the cytosol. Aldose Reductase (Methylglyoxal) (EC 1.1.1, 1.1.1.-), encoded by Lelliottia_amnigena_S37_bc37__testmultiplegenomes.RAST.CDS.6016 or Lelliottia_amnigena_S37_bc37__testmultiplegenomes.RAST.CDS.6017 or Lelliottia_amnigena_S37_bc37__testmultiplegenomes.RAST.CDS.6018.
- Reduced glutathione + methylglyoxal => (R)-S-lactoylglutathionate(1-) in the cytosol. Lactoylglutathione Lyase (EC 4.4.1.5), encoded by Lelliottia_amnigena_S37_bc37__testmultiplegenomes.RAST.CDS.3104.
- H2O + (R)-S-lactoylglutathionate(1-) => Reduced glutathione + H+ + D-lactate in the cytosol. Hydroxyacylglutathione Hydrolase (EC 3.1.2.6), encoded by Lelliottia_amnigena_S37_bc37__testmultiplegenomes.RAST.CDS.534.
- D-lactate + Ubiquinone-8 => Pyruvate + Ubiquinol-8 in the cytosol. D-lactate dehydrogenase, encoded by Lelliottia_amnigena_S37_bc37__testmultiplegenomes.RAST.CDS.3436 or Lelliottia_amnigena_S37_bc37__testmultiplegenomes.RAST.CDS.3437 or Lelliottia_amnigena_S37_bc37__testmultiplegenomes.RAST.CDS.4910.